Pyruvate metabolism - Miscanthus floridulus
KEGG pathway mflo00620
Organism: Miscanthus floridulus (Eukaryotes > Plants > Monocots > Grass family)
The steps and any description are KEGG's general ones. This genome's genes are matched to them by orthology.
Class: Metabolism > Carbohydrate metabolism

## C4-dicarboxylic acid cycle, NADP - malic enzyme type (module M00172, complete in this genome)
(1) Phosphoenolpyruvate => Oxaloacetate. Orthophosphate + Oxaloacetate <=> H2O + Phosphoenolpyruvate + CO2 (R00345, EC 4.1.1.31). Catalysed by phosphoenolpyruvate carboxylase: 136450465, 136450586, 136466901, 136466952, 136476140, 136476197, 136502327, 136519769, 136526705, 136541847, 136549750.
(2) Oxaloacetate <=> (S)-Malate. (S)-Malate + NADP+ <=> Oxaloacetate + NADPH + H+ (R00343, EC 1.1.1.82). Catalysed by malate dehydrogenase (NADP+): 136469665, 136477066, 136498930, 136498931.
(3) (S)-Malate <=> Pyruvate + CO2. (S)-Malate + NADP+ <=> Pyruvate + CO2 + NADPH + H+ (R00216, EC 1.1.1.40). Catalysed by malate dehydrogenase (oxaloacetate-decarboxylating)(NADP+): 136450393, 136450441, 136450563, 136456477, 136456531, 136456538, 136461587, 136461605, 136511740, 136511915, 136512608, 136514890, 136516219, 136516271, 136516797, 136521012.
(4) Pyruvate <=> Phosphoenolpyruvate. ATP + Pyruvate + Orthophosphate <=> AMP + Phosphoenolpyruvate + Diphosphate (R00206, EC 2.7.9.1). Catalysed by pyruvate, orthophosphate dikinase: 136509969, 136518491, 136528696.

## Pyruvate oxidation, pyruvate => acetyl-CoA (module M00307, complete in this genome)
(1) Pyruvate + Thiamin diphosphate => 2-(alpha-Hydroxyethyl)thiamine diphosphate. Pyruvate + Thiamin diphosphate <=> 2-(alpha-Hydroxyethyl)thiamine diphosphate + CO2 (R00014, EC 1.2.4.1). Catalysed by pyruvate dehydrogenase E1 component subunit alpha: 136464432, 136467699, 136474736, 136474756, 136494314, 136527427; pyruvate dehydrogenase E1 component subunit beta: 136472895, 136501109, 136504383, 136530895, 136542139, 136549993.
(2) 2-(alpha-Hydroxyethyl)thiamine diphosphate + Enzyme N6-(lipoyl)lysine <=> [Dihydrolipoyllysine-residue acetyltransferase] S-acetyldihydrolipoyllysine + Thiamin diphosphate (R03270, EC 1.2.4.1). Catalysed by pyruvate dehydrogenase E1 component subunit alpha: 136464432, 136467699, 136474736, 136474756, 136494314, 136527427; pyruvate dehydrogenase E1 component subunit beta: 136472895, 136501109, 136504383, 136530895, 136542139, 136549993.
(3) [Dihydrolipoyllysine-residue acetyltransferase] S-acetyldihydrolipoyllysine <=> Acetyl-CoA + Enzyme N6-(dihydrolipoyl)lysine. Acetyl-CoA + Enzyme N6-(dihydrolipoyl)lysine <=> CoA + [Dihydrolipoyllysine-residue acetyltransferase] S-acetyldihydrolipoyllysine (R02569, EC 2.3.1.12). Catalysed by pyruvate dehydrogenase E2 component (dihydrolipoyllysine-residue acetyltransferase): 136466880, 136476089, 136477181, 136482919, 136500374, 136500872, 136503246, 136508318, 136535207, 136535208, 136537778, 136541938.
  Alternative to steps 1-3: Pyruvate => Acetyl-CoA. Pyruvate + CoA + NAD+ <=> Acetyl-CoA + CO2 + NADH + H+ (R00209, EC 1.2.1.104). Catalysed by pyruvate dehydrogenase E1 component subunit alpha: 136464432, 136467699, 136474736, 136474756, 136494314, 136527427; pyruvate dehydrogenase E1 component subunit beta: 136472895, 136501109, 136504383, 136530895, 136542139, 136549993; dihydrolipoyl dehydrogenase: 136449922, 136449943, 136510535, 136512245, 136512484, 136516700, 136516838; pyruvate dehydrogenase E2 component (dihydrolipoyllysine-residue acetyltransferase): 136466880, 136476089, 136477181, 136482919, 136500374, 136500872, 136503246, 136508318, 136535207, 136535208, 136537778, 136541938.
(4) Enzyme N6-(dihydrolipoyl)lysine <=> Enzyme N6-(lipoyl)lysine. Enzyme N6-(dihydrolipoyl)lysine + NAD+ <=> Enzyme N6-(lipoyl)lysine + NADH + H+ (R07618, EC 1.8.1.4). Catalysed by dihydrolipoyl dehydrogenase: 136449922, 136449943, 136510535, 136512245, 136512484, 136516700, 136516838.

## Further reactions
  Oxaloacetate <=> (S)-Malate. (S)-Malate + NAD+ <=> Oxaloacetate + NADH + H+ (R00342, EC 1.1.1.37). Catalysed by malate dehydrogenase: 136491206, 136491271, 136495464, 136526304; malate dehydrogenase: 136470896, 136471900, 136477162, 136498941, 136502770, 136506721, 136506784, 136509915, 136516718, 136516819, 136517193, 136550441.
  Phosphoenolpyruvate => Pyruvate. ATP + Pyruvate <=> ADP + Phosphoenolpyruvate (R00200, EC 2.7.1.40). Catalysed by pyruvate kinase: 136449831, 136449846, 136455937, 136456318, 136456329, 136472918, 136473168, 136478430, 136478481, 136481483, 136486274, 136486688, 136487702, 136492761, 136492839, 136499768, 136499927, 136506607, 136524036, 136524037, 136539307, 136539900, 136539990, 136544734, 136545320, 136551000.
  Acetyl phosphate => Acetate. Acetyl phosphate + H2O <=> Acetate + Orthophosphate (R00317, EC 3.6.1.7). Catalysed by acylphosphatase: 136521402.
  Acetate <=> Acetyl adenylate. ATP + Acetate <=> Diphosphate + Acetyl adenylate (R00316, EC 6.2.1.1). Catalysed by acetyl-CoA synthetase: 136467102, 136473672, 136477345, 136494874, 136496587; acetate/butyrate---CoA ligase: 136532794, 136532808.
  Acetyl adenylate <=> Acetyl-CoA. Acetyl adenylate + CoA <=> AMP + Acetyl-CoA (R00236, EC 6.2.1.1). Catalysed by acetyl-CoA synthetase: 136467102, 136473672, 136477345, 136494874, 136496587; acetate/butyrate---CoA ligase: 136532794, 136532808.
  Acetyl-CoA => Acetoacetyl-CoA. 2 Acetyl-CoA <=> CoA + Acetoacetyl-CoA (R00238, EC 2.3.1.9). Catalysed by acetyl-CoA C-acetyltransferase: 136505122, 136505288, 136539701, 136539750, 136543480, 136543860.
  Acetyl-CoA => (S)-Malate. (S)-Malate + CoA <=> Acetyl-CoA + H2O + Glyoxylate (R00472, EC 2.3.3.9). Catalysed by malate synthase: 136475393, 136493426, 136497476.
  (S)-Malate <=> Pyruvate. (S)-Malate + NAD+ <=> Pyruvate + CO2 + NADH + H+ (R00214, EC 1.1.1.39). Catalysed by malate dehydrogenase (decarboxylating): 136535171, 136535695, 136542340.
  Acetyl-CoA => Malonyl-CoA. ATP + Acetyl-CoA + HCO3- <=> ADP + Orthophosphate + Malonyl-CoA (R00742, EC 6.4.1.2). Catalysed by acetyl-CoA carboxylase / biotin carboxylase 1: 136494486, 136495338, 136526691, 136538074.
  Acetyl-CoA => alpha-Isopropylmalate. alpha-Isopropylmalate + CoA <=> Acetyl-CoA + 3-Methyl-2-oxobutanoic acid + H2O (R01213, EC 2.3.3.13). Catalysed by 2-isopropylmalate synthase: 136481209, 136481431, 136504751, 136506789, 136532696.
  (R)-Lactate => Pyruvate. (R)-Lactate + 2 Ferricytochrome c <=> Pyruvate + 2 Ferrocytochrome c + 2 H+ (R00197, EC 1.1.2.4). Catalysed by D-lactate dehydrogenase (cytochrome): 136541463, 136545233, 136545247, 136550930.
  Oxaloacetate <=> Phosphoenolpyruvate. ATP + Oxaloacetate <=> ADP + Phosphoenolpyruvate + CO2 (R00341, EC 4.1.1.49). Catalysed by phosphoenolpyruvate carboxykinase (ATP): 136540243.
  Phosphoenolpyruvate => Pyruvate. Nucleoside triphosphate + Pyruvate <=> NDP + Phosphoenolpyruvate (R02320, EC 2.7.1.40). Catalysed by pyruvate kinase: 136449831, 136449846, 136455937, 136456318, 136456329, 136472918, 136473168, 136478430, 136478481, 136481483, 136486274, 136486688, 136487702, 136492761, 136492839, 136499768, 136499927, 136506607, 136524036, 136524037, 136539307, 136539900, 136539990, 136544734, 136545320, 136551000.
  (S)-Malate <=> Fumarate. (S)-Malate <=> Fumarate + H2O (R01082, EC 4.2.1.2). Catalysed by fumarate hydratase, class II: 136530874, 136531341, 136543041.
  (S)-Lactate <=> Pyruvate. (S)-Lactate + NAD+ <=> Pyruvate + NADH + H+ (R00703, EC 1.1.1.27). Catalysed by L-lactate dehydrogenase: 136462397, 136462398, 136462418, 136462419, 136470880, 136470881, 136470882, 136475510.
  Ethanol <=> Acetaldehyde. Ethanol + NADP+ <=> Acetaldehyde + NADPH + H+ (R00746, EC 1.1.1.2). Catalysed by alcohol dehydrogenase (NADP+): 136450731, 136450732, 136453538, 136456831, 136456832, 136459415, 136513434, 136513435, 136513437, 136514356, 136514358, 136517937.
  Acetaldehyde <=> Acetate. Acetaldehyde + NAD+ + H2O <=> Acetate + NADH + H+ (R00710, EC 1.2.1.3). Catalysed by aldehyde dehydrogenase (NAD+): 136474464, 136474487, 136481633, 136481640, 136486456, 136492220, 136497237, 136497409, 136508151, 136520222, 136527174, 136547525, 136547571; aldehyde dehydrogenase family 7 member A1: 136535291, 136541987, 136549888.
  Ethanol <=> Acetaldehyde. Ethanol + NAD+ <=> Acetaldehyde + NADH + H+ (R00754, EC 1.1.1.1). Catalysed by S-(hydroxymethyl)glutathione dehydrogenase / alcohol dehydrogenase: 136467963, 136478337, 136478341, 136505665, 136505687, 136535126, 136540494, 136540495, 136542627, 136547251, 136547253; alcohol dehydrogenase class-P: 136456847, 136467389, 136481892, 136481971, 136484822, 136486693, 136518921, 136538408, 136538417, 136538432.
  (R)-S-Lactoylglutathione => (R)-Lactate. (R)-S-Lactoylglutathione + H2O <=> Glutathione + (R)-Lactate (R01736, EC 3.1.2.6). Catalysed by hydroxyacylglutathione hydrolase: 136499649, 136539977, 136546602, 136552120, 136552122.
  Methylglyoxal => (R)-Lactate. (R)-Lactate <=> Methylglyoxal + H2O (R09796, EC 4.2.1.130). Catalysed by D-lactate dehydratase: 136480120, 136480475, 136485298, 136494031, 136494057.
  (R)-S-Lactoylglutathione <=> Methylglyoxal. (R)-S-Lactoylglutathione <=> Glutathione + Methylglyoxal (R02530, EC 4.4.1.5). Catalysed by lactoylglutathione lyase: 136471982, 136476364, 136476367, 136476368, 136494484, 136496366, 136499638, 136500659, 136502216, 136512887, 136516975.

## Modules complete in this genome
  C4-dicarboxylic acid cycle, NADP - malic enzyme type (M00172)
  CAM (Crassulacean acid metabolism), dark (M00168)
  Pyruvate oxidation, pyruvate => acetyl-CoA (M00307)
  CAM (Crassulacean acid metabolism), light (M00169)
